# Flagellar assembly - Sphingomonas abietis
KEGG pathway sabi02040
Organism: Sphingomonas abietis (Prokaryotes > Bacteria > Alphaproteobacteria > Sphingomonas)
Derived from the reference map by orthology, which does not show that the pathway is active here.
Class: Cellular Processes > Cell motility

Genes:
* fliE (PBT88_18500): flagellar hook-basal body complex protein FliE [K02408]
* fliF (PBT88_18495): flagellar basal-body MS-ring/collar protein FliF [K02409]
* fliG (PBT88_18490): flagellar motor switch protein FliG [K02410]
* PBT88_18485: hypothetical protein [K02411]
* PBT88_18480: FliI/YscN family ATPase [K02412; EC 7.4.2.8]
* PBT88_18470: flagellar hook-length control protein FliK [K02414]
* PBT88_18465: flagellar basal body-associated FliL family protein [K02415]
* PBT88_18460: flagellar motor switch protein FliM [K02416]
* fliN (PBT88_18455): flagellar motor switch protein FliN [K02417]
* PBT88_18450: flagellar biosynthetic protein FliO [K02418]
* fliP (PBT88_18445): flagellar type III secretion system pore protein FliP [K02419]
* fliQ (PBT88_18440): flagellar biosynthesis protein FliQ [K02420]
* fliR (PBT88_18435): flagellar biosynthetic protein FliR [K02421]
* flhA (PBT88_18530): flagellar biosynthesis protein FlhA [K02400]
* PBT88_18430: flagellar type III secretion system protein FlhB [K02401]
* flgA (PBT88_18550): flagellar basal body P-ring formation chaperone FlgA [K02386]
* flgB (PBT88_18565): flagellar basal body rod protein FlgB [K02387]
* flgC (PBT88_18570): flagellar basal body rod protein FlgC [K02388]
* PBT88_18575: flagellar hook capping protein [K02389]
* PBT88_18580: flagellar hook protein FlgE [K02390]
* flgF (PBT88_18585): flagellar basal body rod protein FlgF [K02391]
* flgG (PBT88_18590): flagellar basal-body rod protein FlgG [K02392]
* PBT88_18595: flagellar basal body L-ring protein FlgH [K02393]
* PBT88_18600: flagellar basal body P-ring protein FlgI [K02394]
* PBT88_18615: flagellin [K02397]
* PBT88_17230: flagellin [K02406]
* PBT88_18510: flagellin [K02406]
* fliD (PBT88_18420): flagellar filament capping protein FliD [K02407]
* PBT88_18415: flagellar protein FliS [K02422]
* PBT88_18560: MotA/TolQ/ExbB proton channel family protein [K02556]
* motA (PBT88_18620): flagellar motor stator protein MotA [K02556]
* PBT88_18625: OmpA family protein [K02557]
* flgM (PBT88_12155): flagellar biosynthesis anti-sigma factor FlgM [K02398]
* flgM (PBT88_18545): flagellar biosynthesis anti-sigma factor FlgM [K02398]
* rpoD (PBT88_13850): RNA polymerase sigma factor RpoD [K03086]
* rpoN (PBT88_00920): RNA polymerase factor sigma-54 [K03092]
* PBT88_18505: sigma 54-interacting transcriptional regulator [K10943]
* PBT88_18525: FliA/WhiG family RNA polymerase sigma factor [K02405]
